L-lysine biosynthesis via DAP pathway in Cephaloticoccus capnophilus

Class: Amino-acid biosynthesis. Proteins placed by automatic annotation (unreviewed entries).

Sub-pathway: (S)-tetrahydrodipicolinate from L-aspartate
Step 1 of 4: aspartate kinase (EC 2.7.2.4). Genes: AXK12_08135 (A0A139SHF1)
  L-aspartate + ATP = 4-phospho-L-aspartate + ADP [RHEA:23776]
Step 2 of 4: aspartate-semialdehyde dehydrogenase (EC 1.2.1.11). Genes: asd (AXK12_02645, A0A139SQV2)
  L-aspartate 4-semialdehyde + phosphate + NADP(+) = 4-phospho-L-aspartate + NADPH + H(+) [RHEA:24284]
Step 3 of 4: 4-hydroxy-tetrahydrodipicolinate synthase (EC 4.3.3.7). Genes: dapA (AXK12_04080, A0A139SN77)
  L-aspartate 4-semialdehyde + pyruvate = (2S,4S)-4-hydroxy-2,3,4,5-tetrahydrodipicolinate + H2O + H(+) [RHEA:34171]
Step 4 of 4: 4-hydroxy-tetrahydrodipicolinate reductase (EC 1.17.1.8). Genes: dapB (AXK12_04085, A0A139SN28)
  (S)-2,3,4,5-tetrahydrodipicolinate + NADP(+) + H2O = (2S,4S)-4-hydroxy-2,3,4,5-tetrahydrodipicolinate + NADPH + H(+) [RHEA:35331]
  (S)-2,3,4,5-tetrahydrodipicolinate + NAD(+) + H2O = (2S,4S)-4-hydroxy-2,3,4,5-tetrahydrodipicolinate + NADH + H(+) [RHEA:35323]

Sub-pathway: LL-2,6-diaminopimelate from (S)-tetrahydrodipicolinate (aminotransferase route)
Step 1 of 1: LL-diaminopimelate aminotransferase (EC 2.6.1.83). Genes: AXK12_05795 (A0A139SL54)
  (2S,6S)-2,6-diaminopimelate + 2-oxoglutarate = (S)-2,3,4,5-tetrahydrodipicolinate + L-glutamate + H2O + H(+) [RHEA:23988]

Sub-pathway: DL-2,6-diaminopimelate from LL-2,6-diaminopimelate
Step 1 of 1: diaminopimelate epimerase (EC 5.1.1.7). Genes: dapF (AXK12_00950, A0A139STQ4)
  (2S,6S)-2,6-diaminopimelate = meso-2,6-diaminopimelate [RHEA:15393]
